A KEGG organism pathway
Organism: Necator americanus (New World hookworm) (Eukaryotes > Animals > other Ecdysozoa > Nematodes)
The steps and any description are KEGG's general ones. This genome's genes are matched to them by orthology.

## Genes
NECAME_11879: caspase domain protein [K02187; EC 3.4.22.56]
NECAME_05086: cytochrome [K08738]
NECAME_13287: cytochrome [K08738]
NECAME_17775: cytochrome [K08738]
NECAME_10255: kinase domain protein [K04440; EC 2.7.11.24]
NECAME_03648: autophagy protein Apg6 [K08334]

This pathway is Apoptosis - multiple species - Necator americanus (New World hookworm).
KEGG pathway nai04215
Class: Cellular Processes > Cell growth and death
